EMBL GEMs Aquabacterium parvum B6: PHAs Metabolism
Organism: Aquabacterium parvum B6
24 reactions and 2 genes.
The model file names no subsystems; reactions are grouped by the subsystem or pathway that their identifiers have in BiGG, VMH, KEGG or MetaCyc, so a group may be only a fragment of its pathway.

1. 3 Hydroxyacyl ACPCoA Transacylase
   (R)-3-Hydroxydecanoyl-[acyl-carrier protein] + CoA ⇌ Acyl carrier protein + (R)-Hydroxydecanoyl-CoA  (cytosol)

2. 3 Hydroxyacyl ACPCoA Transacylase
   (R)-3-Hydroxydodecanoyl-[acyl-carrier protein] + CoA ⇌ Acyl carrier protein + (R)-3-Hydroxydodecanoyl-CoA  (cytosol)

3. 3 Hydroxyacyl ACPCoA Transacylase
   (R)-3-Hydroxytetradecanoyl-[acyl-carrier protein] + CoA ⇌ Acyl carrier protein + (R)-3-hydroxytetradecanoyl-coa  (cytosol)

4. 3 Hydroxyacyl ACPCoA Transacylase
   (R)-3-Hydroxyhexanoyl-[acyl-carrier protein] + CoA ⇌ Acyl carrier protein + (R)-Hydroxyhexanoyl-CoA  (cytosol)

5. 3 Hydroxyacyl ACPCoA Transacylase
   (R)-3-Hydroxyoctanoyl-[acyl-carrier protein] + CoA ⇌ Acyl carrier protein + (R)-Hydroxyoctanoyl-CoA  (cytosol)

6. PHAPC80
   (R)-Hydroxyoctanoyl-CoA + Medium-chain length Polyhydroxyalkanoate growing. → CoA + C8:0-Medium-chain length Polyhydroxyalkanoate.  (cytosol)
   Genes: WP_058088724.1

7. DPHAPC80
   CoA + C8:0-Medium-chain length Polyhydroxyalkanoate. → (R)-Hydroxyoctanoyl-CoA + Medium-chain length Polyhydroxyalkanoate growing.  (cytosol)

8. 3R  3 Hydroxyacyl CoANADP oxidoreductase, EC 1.1.1.36
   3-Oxooctanoyl-CoA + H+ + NADPH ⇌ NADP+ + (R)-Hydroxyoctanoyl-CoA  (cytosol)
   Genes: WP_058086217.1

9. PHAPC100
   (R)-Hydroxydecanoyl-CoA + Medium-chain length Polyhydroxyalkanoate growing. → CoA + C10:0-Medium-chain length Polyhydroxyalkanoate.  (cytosol)
   Genes: WP_058088724.1

10. DPHAPC100
   CoA + C10:0-Medium-chain length Polyhydroxyalkanoate. → (R)-Hydroxydecanoyl-CoA + Medium-chain length Polyhydroxyalkanoate growing.  (cytosol)

11. 3R  3 Hydroxyacyl CoANADP oxidoreductase, EC 1.1.1.36
   3-Oxodecanoyl-CoA + H+ + NADPH ⇌ NADP+ + (R)-Hydroxydecanoyl-CoA  (cytosol)
   Genes: WP_058086217.1

12. PHAPC120
   (R)-3-Hydroxydodecanoyl-CoA + Medium-chain length Polyhydroxyalkanoate growing. → CoA + C12:0-Medium-chain length Polyhydroxyalkanoate.  (cytosol)
   Genes: WP_058088724.1

13. DPHAPC120
   CoA + C12:0-Medium-chain length Polyhydroxyalkanoate. → (R)-3-Hydroxydodecanoyl-CoA + Medium-chain length Polyhydroxyalkanoate growing.  (cytosol)

14. R  Hydroxyacyl CoANADP oxidoreductase
   3-Oxododecanoyl-CoA + H+ + NADPH ⇌ NADP+ + (R)-3-Hydroxydodecanoyl-CoA  (cytosol)
   Genes: WP_058086217.1

15. PHAPC121
   (R)-Hydroxydodecanoyl-5-en-CoA + Medium-chain length Polyhydroxyalkanoate growing. → CoA + C12:1-Medium-chain length Polyhydroxyalkanoate.  (cytosol)
   Genes: WP_058088724.1

16. DPHAPC121
   CoA + C12:1-Medium-chain length Polyhydroxyalkanoate. → (R)-Hydroxydodecanoyl-5-en-CoA + Medium-chain length Polyhydroxyalkanoate growing.  (cytosol)

17. PHAPC140
   (R)-3-hydroxytetradecanoyl-coa + Medium-chain length Polyhydroxyalkanoate growing. → CoA + C14:0-Medium-chain length Polyhydroxyalkanoate.  (cytosol)
   Genes: WP_058088724.1

18. DPHAPC140
   CoA + C14:0-Medium-chain length Polyhydroxyalkanoate. → (R)-3-hydroxytetradecanoyl-coa + Medium-chain length Polyhydroxyalkanoate growing.  (cytosol)

19. 3R  3 Hydroxyacyl CoANADP oxidoreductase, EC 1.1.1.36
   3-Oxotetradecanoyl-CoA + H+ + NADPH ⇌ NADP+ + (R)-3-hydroxytetradecanoyl-coa  (cytosol)
   Genes: WP_058086217.1

20. PHAPC141
   (R)-3-hydroxy-cis-myristol-7-eoyl-CoA + Medium-chain length Polyhydroxyalkanoate growing. → CoA + C14:1-Medium-chain length Polyhydroxyalkanoate.  (cytosol)
   Genes: WP_058088724.1

21. DPHAPC141
   CoA + C14:1-Medium-chain length Polyhydroxyalkanoate. → (R)-3-hydroxy-cis-myristol-7-eoyl-CoA + Medium-chain length Polyhydroxyalkanoate growing.  (cytosol)

22. PHAPC60
   (R)-Hydroxyhexanoyl-CoA + Medium-chain length Polyhydroxyalkanoate growing. → CoA + C6:0-Medium-chain length Polyhydroxyalkanoate  (cytosol)
   Genes: WP_058088724.1

23. DPHAPC60
   CoA + C6:0-Medium-chain length Polyhydroxyalkanoate → (R)-Hydroxyhexanoyl-CoA + Medium-chain length Polyhydroxyalkanoate growing.  (cytosol)

24. 3R  3 Hydroxyacyl CoANADP oxidoreductase, EC 1.1.1.36
   3-Oxohexanoyl-CoA + H+ + NADPH ⇌ NADP+ + (R)-Hydroxyhexanoyl-CoA  (cytosol)
   Genes: WP_058086217.1

Genes: WP_058088724.1, WP_058086217.1